Regulon: AALP_AA7G085200 targets
Species: Arabis alpina
Database: PlantRegMap
Method: promoter scan with the factor's binding motif, no further support

Genes with the motif in their promoter (307):
AALP_AAs46448U000300, AALP_AAs51563U000100, AALP_AA1G213600, AALP_AAs55321U000100, AALP_AA2G152600, AALP_AA5G276200, AALP_AA5G023900, AALP_AA2G225000, AALP_AA2G014100, AALP_AA8G210200, AALP_AA7G104800, AALP_AA7G116400, AALP_AA5G112400, AALP_AA8G209900, AALP_AA6G104900, AALP_AA7G192800, AALP_AA8G359700, AALP_AA3G180500, AALP_AAs44640U000100, AALP_AA8G476600, AALP_AA1G068400, AALP_AA5G054200, AALP_AA3G128900, AALP_AA4G257400, AALP_AA8G282600,
AALP_AA3G139800, AALP_AA3G142500, AALP_AA8G160200, AALP_AA5G274600, AALP_AA5G211000, AALP_AA8G493600, AALP_AA3G097300, AALP_AA5G267300, AALP_AA2G253700, AALP_AA3G266300, AALP_AA1G134900, AALP_AA3G079000, AALP_AA6G147200, AALP_AAs62908U000200, AALP_AA3G186700, AALP_AA3G164600, AALP_AA5G087200, AALP_AA4G264200, AALP_AA3G205300, AALP_AA3G028600, AALP_AA3G042000, AALP_AAs40498U000300, AALP_AA3G370900, AALP_AA6G100900, AALP_AA7G141800,
AALP_AA6G283100, AALP_AA8G123900, AALP_AA7G059500, AALP_AA7G219600, AALP_AA4G205500, AALP_AA8G110600, AALP_AA5G075700, AALP_AA6G013600, AALP_AA6G074400, AALP_AA8G007500, AALP_AA5G078000, AALP_AA3G147400, AALP_AA2G122300, AALP_AA3G357200, AALP_AA3G210500, AALP_AA5G276100, AALP_AA8G413000, AALP_AA1G183500, AALP_AA4G167400, AALP_AA3G306900, AALP_AA5G165700, AALP_AA5G187800, AALP_AA7G214100, AALP_AA4G251200, AALP_AA3G300600,
AALP_AAs67532U000300, AALP_AA8G082700, AALP_AA5G065100, AALP_AA1G131700, AALP_AA8G071200, AALP_AA4G075500, AALP_AA3G073400, AALP_AA2G161400, AALP_AAs46147U000300, AALP_AA4G096000, AALP_AA5G210900, AALP_AAs48490U000100, AALP_AA4G095500, AALP_AA7G116600, AALP_AA2G078900, AALP_AA6G137400, AALP_AA7G047500, AALP_AAs48387U000200, AALP_AA8G107300, AALP_AAs48356U000200, AALP_AA1G305300, AALP_AA6G173900, AALP_AA3G120800, AALP_AA1G269500, AALP_AA6G334000,
AALP_AA8G450500, AALP_AA6G209600, AALP_AA6G147300, AALP_AA8G133200, AALP_AA3G333000, AALP_AAs51909U000100, AALP_AAs46602U000100, AALP_AA4G044000, AALP_AA6G313100, AALP_AA6G308900, AALP_AA4G157000, AALP_AA5G173700, AALP_AA8G488300, AALP_AA6G314700, AALP_AA4G186000, AALP_AA4G149700, AALP_AA4G132700, AALP_AA2G012300, AALP_AA5G103100, AALP_AA7G223300, AALP_AA6G233000, AALP_AA8G173100, AALP_AA4G109500, AALP_AA2G174000, AALP_AA6G154900,
AALP_AA2G146100, AALP_AAs49101U000100, AALP_AA8G167500, AALP_AA8G301200, AALP_AA1G249800, AALP_AA2G109300, AALP_AAs67825U000100, AALP_AA3G282400, AALP_AA1G230400, AALP_AA2G014000, AALP_AA4G104000, AALP_AA5G106900, AALP_AA2G096400, AALP_AA8G507200, AALP_AA4G180300, AALP_AA7G092600, AALP_AA2G156000, AALP_AA8G282700, AALP_AA3G355800, AALP_AA1G018600, AALP_AA4G122100, AALP_AA8G413200, AALP_AA5G175100, AALP_AAs40938U000200, AALP_AA7G011700,
AALP_AAs62936U000300, AALP_AAs41143U000100, AALP_AA2G176200, AALP_AA2G080900, AALP_AA4G006200, AALP_AA6G226900, AALP_AA4G268600, AALP_AA3G222400, AALP_AA2G236600, AALP_AA4G022000, AALP_AAs67696U000100, AALP_AA2G064200, AALP_AA5G013500, AALP_AA1G132600, AALP_AA4G101900, AALP_AA7G124100, AALP_AA3G109100, AALP_AA2G185400, AALP_AA3G300400, AALP_AA5G064400, AALP_AA4G091400, AALP_AA2G078600, AALP_AA4G271000, AALP_AA2G121900, AALP_AA3G083100,
AALP_AA6G271200, AALP_AA1G160900, AALP_AA3G204600, AALP_AA6G331900, AALP_AA2G223500, AALP_AAs57304U000300, AALP_AA5G080500, AALP_AA6G159000, AALP_AA7G050400, AALP_AAs48252U000300, AALP_AA8G160600, AALP_AA2G180900, AALP_AAs73382U000100, AALP_AA5G059300, AALP_AA6G287100, AALP_AA3G094600, AALP_AA4G116100, AALP_AA1G284900, AALP_AA3G355300, AALP_AA1G275900, AALP_AA8G372500, AALP_AA8G194700, AALP_AA7G117100, AALP_AA1G207100, AALP_AA6G187100,
AALP_AA8G088600, AALP_AA8G386300, AALP_AA6G210300, AALP_AA3G329500, AALP_AA7G156800, AALP_AA8G193100, AALP_AA2G067200, AALP_AA5G139300, AALP_AA8G323900, AALP_AA5G060900, AALP_AA6G066900, AALP_AA4G103100, AALP_AA5G122500, AALP_AA3G054400, AALP_AA4G221800, AALP_AA5G084700, AALP_AA4G100700, AALP_AA8G354400, AALP_AA8G260800, AALP_AA8G450400, AALP_AA8G125000, AALP_AA8G225300, AALP_AAs62281U000100, AALP_AA5G239300, AALP_AA8G202200,
AALP_AA4G025100, AALP_AA6G150800, AALP_AA8G488500, AALP_AA5G139400, AALP_AA2G049500, AALP_AA6G321000, AALP_AA8G228700, AALP_AA6G018900, AALP_AA2G085800, AALP_AA8G244600, AALP_AA6G311000, AALP_AA5G159600, AALP_AA4G117600, AALP_AA1G176100, AALP_AA1G027400, AALP_AA5G160900, AALP_AA2G120300, AALP_AA8G302800, AALP_AAs74153U000100, AALP_AAs64066U000400, AALP_AA2G179600, AALP_AA3G205100, AALP_AA6G222800, AALP_AAs74477U000100, AALP_AA3G313700,
AALP_AA1G010200, AALP_AA7G255600, AALP_AAs68695U000100, AALP_AA6G239000, AALP_AA3G297000, AALP_AA2G010600, AALP_AAs74153U000300, PFK, AALP_AA5G080800, AALP_AAs50226U000100, AALP_AA8G297600, AALP_AA6G132000, AALP_AA6G268600, AALP_AA7G224800, AALP_AA1G226900, AALP_AA6G251100, AALP_AA4G059100, AALP_AA2G174800, AALP_AA8G110700, AALP_AA1G252200, AALP_AAs66918U001300, AALP_AA8G476000, AALP_AAs50665U001000, AALP_AA8G328000, AALP_AA8G134800,
AALP_AA6G141900, AALP_AA3G299400, AALP_AA3G183100, AALP_AA1G125500, AALP_AA8G357500, AALP_AA8G487700, AALP_AAs42668U000100, AALP_AA6G115100, AALP_AA6G269400, AALP_AA7G008000, AALP_AAs39499U000100, AALP_AA4G241100, AALP_AA6G241900, AALP_AA1G110100, AALP_AAs72314U000300, AALP_AA2G152500, AALP_AA8G215700, AALP_AA8G335000, AALP_AA6G250200, AALP_AA8G142700, AALP_AA8G174600, AALP_AAs50902U000700, AALP_AA2G222700, AALP_AA3G115100, AALP_AA8G134900,
AALP_AA8G251700, AALP_AA5G258100, AALP_AA6G221900, AALP_AA8G335600, AALP_AA6G345600, AALP_AAs71746U000400, AALP_AA2G047500
